Naphthalene degradation - Mycolicibacterium alvei
KEGG pathway malv00626
Organism: Mycolicibacterium alvei (Prokaryotes > Bacteria > Actinomycetota > Mycolicibacterium)
Projected from a reference pathway through KEGG orthologs, so not all of it need apply to this organism.
Only part of this genome's gene assignments is listed here.
Class: Metabolism > Xenobiotics biodegradation and metabolism

[Reactions]
- 1-Hydroxymethylnaphthalene => 1-Naphthaldehyde. 1-Hydroxymethylnaphthalene + NAD+ <=> 1-Naphthaldehyde + NADH + H+ (R06917, EC 1.1.1.1). Catalysed by S-(hydroxymethyl)glutathione dehydrogenase / alcohol dehydrogenase: MALV_33690, MALV_43530; alcohol dehydrogenase, propanol-preferring: MALV_06330, MALV_23320.
- (2-Naphthyl)methanol => 2-Naphthaldehyde. (2-Naphthyl)methanol + NAD+ <=> 2-Naphthaldehyde + NADH + H+ (R06927, EC 1.1.1.1). Catalysed by S-(hydroxymethyl)glutathione dehydrogenase / alcohol dehydrogenase: MALV_33690, MALV_43530; alcohol dehydrogenase, propanol-preferring: MALV_06330, MALV_23320.
